Pathway: Biosynthesis of various siderophores - Achromobacter xylosoxidans A8
KEGG pathway axy00975
Organism: Achromobacter xylosoxidans A8 (Prokaryotes > Bacteria > Betaproteobacteria > Achromobacter)
Genes are placed on KEGG's reference pathway by orthology. The organism may not use every step.
Class: Metabolism > Biosynthesis of other secondary metabolites

Alcaligin biosynthesis, putrescine => alcaligin (module M01056, complete in this genome)
Step 1: Putrescine => N-Hydroxyputrescine. Reaction R13286. No gene is listed for this step.
Step 2: N-Hydroxyputrescine => N1-Hydroxy-N1-succinylputrescine. N-Hydroxyputrescine + Succinyl-CoA <=> N1-Hydroxy-N1-succinylputrescine + CoA (R13588). Catalysed by hydroxyputrescine acyltransferase: alcB (AXYL_03069).
Step 3: N1-Hydroxy-N1-succinylputrescine => 4-[[(3S)-4-Amino-3-hydroxybutyl]-hydroxyamino]-4-oxobutanoic acid. N1-Hydroxy-N1-succinylputrescine + Oxygen + NADH <=> 4-[[(3S)-4-Amino-3-hydroxybutyl]-hydroxyamino]-4-oxobutanoic acid + H2O + NAD+ (R13589, EC 1.14.13.-). Catalysed by hydroxy-succinyl-putrescine oxygenase: AXYL_03066. Alternatively: N1-Hydroxy-N1-succinylputrescine + Oxygen + NADPH <=> 4-[[(3S)-4-Amino-3-hydroxybutyl]-hydroxyamino]-4-oxobutanoic acid + H2O + NADP+ (R13590, EC 1.14.13.-). Catalysed by hydroxy-succinyl-putrescine oxygenase: AXYL_03066.
Step 4: 4-[[(3S)-4-Amino-3-hydroxybutyl]-hydroxyamino]-4-oxobutanoic acid => Pre-alcaligin. 2 4-[[(3S)-4-Amino-3-hydroxybutyl]-hydroxyamino]-4-oxobutanoic acid + ATP <=> Pre-alcaligin + Diphosphate + AMP (R13591). Catalysed by alcaligin synthetase: AXYL_03068.
Step 5: Pre-alcaligin => Alcaligin. Pre-alcaligin + ATP <=> Alcaligin + Diphosphate + AMP (R13592, EC 6.3.2.-). Catalysed by alcaligin synthetase: AXYL_03068.

Further reactions
Links L-Aspartate 4-semialdehyde and L-2,4-Diaminobutanoate. L-Glutamate + L-Aspartate 4-semialdehyde <=> 2-Oxoglutarate + L-2,4-Diaminobutanoate (R06977, EC 2.6.1.76). Catalysed by diaminobutyrate-2-oxoglutarate transaminase: ectB (AXYL_02145).
Cadaverine + FADH2 + Oxygen <=> N-Hydroxycadaverine + FAD + H2O (R13598, EC 1.14.13.-). Catalysed by putrescine/cadaverine/1,3-diaminopropane N-hydroxylase: alcA (AXYL_03070).

Modules complete in this genome
Alcaligin biosynthesis, putrescine => alcaligin (M01056)
